Organism: Lactuca sativa
Source: MapMan bin assignment (PLAZA 5.0)

Subgroup 1 (1):
Lsat_1_v5_gn_5_65281

E1 (1):
Lsat_1_v5_gn_5_13720

E2 (1):
Lsat_1_v5_gn_9_81101

E3 (1):
Lsat_1_v5_gn_9_21601

MapMan bin: Protein homeostasis > ubiquitin-proteasome system > ubiquitin-fold protein conjugation > UFM conjugation
Identifier: 19.2.2.6
Parent bin: Protein homeostasis > ubiquitin-proteasome system > ubiquitin-fold protein conjugation
Child terms with annotated genes: Protein homeostasis > ubiquitin-proteasome system > ubiquitin-fold protein conjugation > UFM conjugation > ubiquitin-fold protein (UFM) (1); Protein homeostasis > ubiquitin-proteasome system > ubiquitin-fold protein conjugation > UFM conjugation > UFM-activating E1 protein (1); Protein homeostasis > ubiquitin-proteasome system > ubiquitin-fold protein conjugation > UFM conjugation > UFM-conjugation E2 protein (1); Protein homeostasis > ubiquitin-proteasome system > ubiquitin-fold protein conjugation > UFM conjugation > UFM-ligase E3 protein (1)
